Pathway: Inositol phosphate metabolism - Sphingobium phenoxybenzoativorans
KEGG pathway spph00562
Organism: Sphingobium phenoxybenzoativorans (Prokaryotes > Bacteria > Alphaproteobacteria > Sphingobium)
The steps and any description are KEGG's general ones. This genome's genes are matched to them by orthology.
Only part of this genome's gene assignments is listed here.
Class: Metabolism > Carbohydrate metabolism

Reactions:
* 1D-myo-Inositol 3-phosphate => myo-Inositol. 1D-myo-Inositol 3-phosphate + H2O <=> myo-Inositol + Orthophosphate (R01187, EC 3.1.3.25). Catalysed by myo-inositol-1(or 4)-monophosphatase: KFK14_02710, KFK14_12545.
* Inositol 1-phosphate => myo-Inositol. Inositol 1-phosphate + H2O <=> myo-Inositol + Orthophosphate (R01185, EC 3.1.3.25). Catalysed by myo-inositol-1(or 4)-monophosphatase: KFK14_02710, KFK14_12545.
* 3-Oxopropanoate => Acetyl-CoA. 3-Oxopropanoate + CoA + NAD+ <=> Acetyl-CoA + CO2 + NADH + H+ (R00705, EC 1.2.1.18, 1.2.1.27). Catalysed by malonate-semialdehyde dehydrogenase (acetylating) / methylmalonate-semialdehyde dehydrogenase: KFK14_23775.
* 3-Oxopropanoate => Acetyl-CoA. 3-Oxopropanoate + CoA + NADP+ <=> Acetyl-CoA + CO2 + NADPH + H+ (R00706, EC 1.2.1.18). Catalysed by malonate-semialdehyde dehydrogenase (acetylating) / methylmalonate-semialdehyde dehydrogenase: KFK14_23775.
* Glycerone phosphate => D-Glyceraldehyde 3-phosphate. D-Glyceraldehyde 3-phosphate <=> Glycerone phosphate (R01015, EC 5.3.1.1). Catalysed by triosephosphate isomerase (TIM): tpiA (KFK14_14635).
* myo-Inositol 4-phosphate => myo-Inositol. myo-Inositol 4-phosphate + H2O <=> myo-Inositol + Orthophosphate (R01186, EC 3.1.3.25). Catalysed by myo-inositol-1(or 4)-monophosphatase: KFK14_02710, KFK14_12545.
